Acetyl-CoA biosynthesis in Paenibacillus dendritiformis C454

Class: Metabolic intermediate biosynthesis. Proteins placed by automatic annotation (unreviewed entries).

Sub-pathway: acetyl-CoA from acetate
Step 1 of 2: acetate kinase (EC 2.7.2.1). Genes: ackA (PDENDC454_27223, H3SPD4)
  acetate + ATP = acetyl phosphate + ADP [RHEA:11352]
